FMN biosynthesis in Phaethon lepturus

Class: Cofactor biosynthesis. Proteins placed by automatic annotation (unreviewed entries).

Sub-pathway: FMN from riboflavin (ATP route)
Step 1 of 1: riboflavin kinase (EC 2.7.1.26). Genes: N335_04344 (A0A091UQ06)
  riboflavin + ATP = FMN + ADP + H(+) [RHEA:14357]
